Threonine biosynthesis in Pantoea ananatis LMG 20103

Genome GCF_000025405.2 (Gammaproteobacteria); 3 of 3 orthologous groups present.

- ThrB, Homoserine kinase (COG0083; EC 2.7.1.39): PANA_RS03395 (WP_033770745.1, 309 aa)
- SrkA, Homoserine kinase (COG2334; EC 2.7.1.39): PANA_RS02985 (WP_014606668.1, 334 aa), PANA_RS09240 (WP_238530760.1, 321 aa), PANA_RS20090 (WP_013027790.1, 328 aa)
- ThrC, Threonine synthase (COG0498; EC 4.2.3.1): PANA_RS03400 (WP_013024552.1, 427 aa)
